A pathway in Mus musculus.

Interactions:
- Epo -> Epor
- Ptpru -| Jak2
- Jak2 -> P; P (2xStat1 complex)
- P (Grb2:Raf1:Sos1:Irs2:Jak2:Irs1:Rasa1 complex) -> Map2k1
- P -> P; P (Stat5b:Stat5a complex)
- Socs1:Cish complex -| Jak2
- P -> P; P (2xStat3 complex)

Genes and proteins (26): Epor, Jak2, Src, Pik3cg, Grb2, Epo, Shc1, Pdk1, Stat1, Mapk3, Map2k1, Map2k2, Akt1, Mapk1, Socs1, Stat5b, Cish, Stat5a, Stat3, Ptprc, Ptpru, Raf1, Sos1, Irs2, Irs1, Rasa1

Pathway name: EPO receptor signaling
Mus musculus pathway, WikiPathways WP581
This pathway was inferred from Homo sapiens pathway WP581.gpml (WP581_r137892) with a 100.0% conversion rate.
Classified as: oxidative phosphorylation pathway; erythropoietin signaling pathway

The erythropoietin receptor is a 66 kDa peptide and is a member of the cytokine receptor family. The receptor is tyrosine phosphorylated upon binding by erythropoietin and associates with and activates the tyrosine kinase, JAK2, which activates different intracellular pathways including: Ras/MAP kinase, phosphatidylinositol 3-kinase and STAT transcription factors. The stimulated erythropoietin receptor appears to have a role in erythroid cell survival. Defects in the erythropoietin receptor may produce erythroleukemia and familial erythrocytosis. Source: Wikipedia

This pathway is based on ScienceSlides.

Proteins on this pathway have targeted assays available via the CPTAC Assay Portal

References:
- Lacombe C et al. (1999) The molecular biology of erythropoietin. Nephrol Dial Transplant. PMID 10334664
- Zhu Y et al. (1994) The molecular physiology of erythropoietin and the erythropoietin receptor. Curr Opin Hematol. PMID 9371269